UMP biosynthesis via de novo pathway in Amblyomma maculatum

Class: Pyrimidine metabolism. Proteins placed by automatic annotation (unreviewed entries).

Sub-pathway: orotate from (S)-dihydroorotate (quinone route)
Step 1 of 1: dihydroorotate dehydrogenase (quinone) (EC 1.3.5.2). Genes: G3MQA6
  (S)-dihydroorotate + a quinone = orotate + a quinol [RHEA:30187]

Not placed at a step:
Other members. Genes: G3MNZ0
